Gut microbiome atlas model msp_1850: Reactions with no subsystem (part 1 of 2)
Organism: unclassified Ruminococcaceae (metagenomic species pangenome msp_1850)
229 reactions.

1. Triphosphate phosphohydrolase (rxn00106), EC 3.6.1.25, 3.6.1.1
   Phosphate + PPi => H2O + Triphosphate  (cytosol)

2. ATP:polyphosphate phosphotransferase (rxn00104), EC 2.7.4.1
   ADP + H+ + Triphosphate => ATP + PPi  (cytosol)

3. adenylate kinase (Inorganic triphosphate) (rxn10052), EC 2.7.4.3
   AMP + H+ + Triphosphate <=> ADP + PPi  (cytosol)

4. Adenosine 3',5'-bisphosphate 3'(2')-phosphohydrolase (rxn00137), EC 3.1.3.7
   H2O + Adenosine 3-5-bisphosphate => Phosphate + AMP + H+  (cytosol)

5. D-Glucose-6-phosphate ketol-isomerase (rxn00558), EC 5.3.1.9
   D-glucose-6-phosphate <=> D-fructose-6-phosphate  (cytosol)

6. ITP:D-fructose-6-phosphate 1-phosphotransferase (rxn00557), EC 2.7.1.11
   ITP + D-fructose-6-phosphate => IDP + D-fructose-1,6-bisphosphate  (cytosol)

7. ITP:pyruvate O2-phosphotransferase (rxn00517), EC 2.7.1.40
   Phosphoenolpyruvate + IDP => Pyruvate + ITP  (cytosol)

8. Cystathionine L-homocysteine-lyase (deaminating) (rxn00950), EC 4.4.1.8
   H2O + Cystathionine <=> NH3 + Pyruvate + Homocysteine  (cytosol)

9. 2-Acetolactate pyruvate-lyase (carboxylating) (rxn02185), EC 2.2.1.6
   TPP + ALCTT <=> Pyruvate + 2-Hydroxyethyl-ThPP  (cytosol)

10. rxn05938, EC 1.2.7.1
   CoA + Pyruvate + Oxidizedferredoxin => CO2 + Acetyl-CoA + H+ + Reducedferredoxin  (cytosol)

11. Acetyl-CoA:chloramphenicol O3-acetyltransferase (rxn02199), EC 2.3.1.28
   Acetyl-CoA + Chloramphenicol => CoA + Chloramphenicol 3-acetate  (cytosol)

12. Acetyl-CoA:2-deoxystreptamine-antibiotic N3'-acetyltransferase (rxn06660), EC 2.3.1.81
   Acetyl-CoA + 2-Deoxystreptamine antibiotic => CoA + N3'-Acetyl-2-deoxystreptamine antibiotic  (cytosol)

13. Biomass_Bacteria
   54.613 H2O + 59.98 ATP + 0.001787 NAD + 4.5e-05 NADH + 0.000335 NADPH + 0.000112 NADP + 0.000168 CoA + 0.01128 NH3 + 0.000223 FAD + 0.000223 Pyridoxal phosphate + 0.000223 S-Adenosyl-L-methionine + 0.000279 Acetyl-CoA + 0.2557 L-Glutamate + 0.000223 Heme + 0.003008 Mn2+ + 0.5953 Glycine + 0.003008 Zn2+ + 0.4991 L-Alanine + 0.2091 GTP + 0.3334 L-Lysine + 0.2342 L-Aspartate + 0.000223 GSH + 0.00376 Sulfate + 0.2874 L-Arginine + 0.1298 CTP + 0.2557 L-Glutamine + 0.2097 L-Serine + 0.000223 TPP + 0.003008 Cu2+ + 0.1493 L-Methionine + 0.1401 UTP + 0.004512 Ca2+ + 0.05523 L-Tryptophan + 0.18 L-Phenylalanine + 0.134 L-Tyrosine + 3.1e-05 Malonyl-CoA + 9.8e-05 Succinyl-CoA + 0.08899 L-Cysteine + 0.000223 Tetrahydrofolate + 0.004512 Cl- + 0.4378 L-Leucine + 0.02481 dATP + 0.03327 Putrescine + 0.0921 L-Histidine + 0.000223 5-10-Methylenetetrahydrofolate + 0.2148 L-Proline + 0.2342 L-Asparagine + 0.003008 Co2+ + 0.4119 L-Valine + 0.2465 L-Threonine + 0.000223 10-Formyltetrahydrofolate + 0.000223 Chorismate + 0.000223 Riboflavin + 0.02561 dGTP + 0.007519 Mg + 0.006744 Spermidine + 0.2823 L-Isoleucine + 0.000223 5-Methyltetrahydrofolate + 0.02561 dCTP + 0.02481 TTP + 0.000223 Siroheme + 5.5e-05 Bactoprenyl diphosphate + 0.006767 Fe2+ + 0.006767 fe3 + 0.001345 two linked disacharide tripeptide murein units (uncrosslinked, middle of chain) + 0.000605 two disacharide linked murein units, tripeptide crosslinked tetrapeptide (A2pm->D-ala) (middle of chain) + 0.005381 two linked disacharide tetrapeptide murein units (uncrosslinked, middle of chain) + 0.005448 two disacharide linked murein units, tetrapeptide corsslinked tetrapeptide (A2pm->D-ala) (middle of chain) + 0.000673 three disacharide linked murein units (tetrapeptide crosslinked tetrapeptide (A2pm->D-ala) & tetrapeptide corsslinked tetrapeptide (A2pm->D-ala)) (middle of chain) => 59.81 ADP + 58.8062 Phosphate + 0.7498 PPi + 59.81 H+ + Biomass  (cytosol)

14. Ferredoxin:NADP+ oxidoreductase (rxn05937), EC 1.18.1.2
   NADP + H+ + Reducedferredoxin <=> NADPH + Oxidizedferredoxin  (cytosol)

15. Reduced ferredoxin:H+ oxidoreductase (rxn05759), EC 1.12.7.2
   2 Oxidizedferredoxin + H2 => 2 H+ + 2 Reducedferredoxin  (cytosol)

16. 2-oxoglutarate synthase (rev) (rxn05939), EC 1.2.7.3
   CO2 + H+ + Succinyl-CoA + Reducedferredoxin <=> CoA + 2-Oxoglutarate + Oxidizedferredoxin  (cytosol)

17. Oxalosuccinate:NADP+ oxidoreductase (decarboxylating) (rxn05794), EC 1.1.1.42
   NADPH + CO2 + 2-Oxoglutarate => NADP + 2 H+ + Oxalosuccinate  (cytosol)

18. rxn11732, EC 1.1.1.95
   NADH + 2-Oxoglutarate + H+ => NAD + 2-Hydroxyglutarate  (cytosol)

19. 2-oxobutanoate:ferredoxin 2-oxidoreductase (CoA-propionylating) (rxn05940), EC 1.2.7.1, 1.2.7.2
   CoA + 2-Oxobutyrate + Oxidizedferredoxin <=> CO2 + H+ + Propionyl-CoA + Reducedferredoxin  (cytosol)

20. 3-(indol-3-yl)pyruvate:ferredoxin oxidoreductase (rxn07193), EC 1.2.7.8
   CO2 + H+ + S-2-(Indol-3-yl)acetyl-CoA + Reducedferredoxin => CoA + Indolepyruvate + Oxidizedferredoxin  (cytosol)

21. PDH2 (rxn10951), EC 1.2.7.1
   CoA + Pyruvate + FMN + H+ => CO2 + Acetyl-CoA + FMNH2  (cytosol)

22. TMDSf (rxn11007), EC 2.1.1.45
   5-10-Methylenetetrahydrofolate + dUMP + FMNH2 <=> FMN + Tetrahydrofolate + dTMP  (cytosol)

23. rxn90004, EC 2.7.1.40
   Pyruvate + dCTP <=> Phosphoenolpyruvate + dCDP  (cytosol)

24. CTP:pyruvate O2-phosphotransferase (rxn00411), EC 2.7.1.40
   Phosphoenolpyruvate + CDP => Pyruvate + CTP  (cytosol)

25. rxn90005, EC 2.7.1.40
   Pyruvate + TTP <=> Phosphoenolpyruvate + dTDP  (cytosol)

26. UTP:pyruvate O2-phosphotransferase (rxn00460), EC 2.7.1.40
   UDP + Phosphoenolpyruvate => Pyruvate + UTP  (cytosol)

27. UDP-N-acetylglucosamine diphosphorylase (rxn09486), EC 2.7.7.23
   UTP + N-Acetyl-D-glucosamine1-phosphate <=> PPi + UDP-N-acetyl-D-galactosamine  (cytosol)

28. N-Acylneuraminate 9-phosphate pyruvate-lyase (rxn06239), EC 2.5.1.57
   H2O + Phosphoenolpyruvate + N-Acyl-D-mannosamine 6-phosphate => Phosphate + H+ + N-Acylneuraminate 9-phosphate  (cytosol)

29. CTP:N-acylneuraminate cytidylyltransferase (rxn01892), EC 2.7.7.43
   CTP + N-Acylneuraminate => PPi + CMP-N-acylneuraminate  (cytosol)

30. ribonucleoside-triphosphate reductase (CTP) (flavodoxin) (rxn09237)
   CTP + flavodoxin (reduced) <=> H2O + dCTP + flavodoxin (oxidized)  (cytosol)

31. flavodoxin reductase (NADPH) (rxn08519), EC 1.18.1.2
   NADPH + H+ + flavodoxin (oxidized) <=> NADP + flavodoxin (reduced)  (cytosol)

32. ribonucleoside-triphosphate reductase (ATP) (flavodoxin) (rxn09235)
   ATP + flavodoxin (reduced) <=> H2O + dATP + flavodoxin (oxidized)  (cytosol)

33. rxn90003, EC 2.7.2.3
   H+ + dATP + 3-Phosphoglycerate <=> dADP + 1,3-Bisphospho-D-glycerate  (cytosol)

34. rxn90002, EC 2.7.2.3
   H+ + 3-Phosphoglycerate + dGTP <=> 1,3-Bisphospho-D-glycerate + dGDP  (cytosol)

35. mevalonate kinase (ctp) (rxn09616), EC 2.7.1.36
   CTP + Mevalonic acid => CDP + 5-phosphomevalonate  (cytosol)

36. phosphopantothenate-cysteine ligase (rxn10003), EC 6.3.2.5
   CTP + L-Cysteine + 4-phosphopantothenate => Phosphate + H+ + CDP + (R)-4'-Phosphopantothenoyl-L-cysteine  (cytosol)

37. (S)-2-Aceto-2-hydroxybutanoate pyruvate-lyase (carboxylating) (rxn03194), EC 2.2.1.6
   2-Oxobutyrate + 2-Hydroxyethyl-ThPP => TPP + 2-Aceto-2-hydroxybutanoate  (cytosol)

38. D-xylulose-5-phosphate:thiamin diphosphate (rxn04676), EC 2.2.1.1, 2.2.1.3
   TPP + D-Xylulose5-phosphate <=> Glyceraldehyde3-phosphate + 2-(1,2-Dihydroxyethyl)-TPP  (cytosol)

39. D-Sedoheptulose-7-phosphate:thiamin diphosphate (rxn04678), EC 2.2.1.1
   TPP + Sedoheptulose7-phosphate <=> ribose-5-phosphate + 2-(1,2-Dihydroxyethyl)-TPP  (cytosol)

40. ITP:Sedoheptulose 7-phosphate 1-phosphotransferase (rxn01348), EC 2.7.1.11
   ITP + Sedoheptulose7-phosphate => IDP + Sedoheptulose 1,7-bisphosphate  (cytosol)

41. adentylate kinase (ITP) (rxn08067), EC 2.7.4.3
   AMP + ITP <=> ADP + IDP  (cytosol)

42. Glycerophosphodiester glycerophosphohydrolase (rxn00622), EC 3.1.4.46
   H2O + Glycerophosphodiester => Alcohol + Glycerol-3-phosphate  (cytosol)

43. Phosphatidylglycerol synthase (n-C12:0) (rxn09108), EC 2.7.8.5
   Glycerol-3-phosphate + CDP-1,2-didodecanoylglycerol <=> CMP + Phosphatidylglycerophosphate didodecanoyl  (cytosol)

44. Phosphatidylglycerol synthase (n-C14:0) (rxn09109), EC 2.7.8.5
   Glycerol-3-phosphate + CDP-1,2-ditetradecanoylglycerol <=> CMP + Phosphatidylglycerophosphate ditetradecanoyl  (cytosol)

45. Phosphatidylglycerol synthase (n-C14:1) (rxn09110), EC 2.7.8.5
   Glycerol-3-phosphate + CDP-1,2-ditetradec-7-enoylglycerol <=> CMP + Phosphatidylglycerophosphate ditetradec-7-enoyl  (cytosol)

46. Phosphatidylglycerol synthase (n-C16:0) (rxn09111), EC 2.7.8.5
   Glycerol-3-phosphate + CDP-1,2-dihexadecanoylglycerol => CMP + Phosphatidylglycerophosphate dihexadecanoyl  (cytosol)

47. Phosphatidylglycerol synthase (n-C16:1) (rxn09112), EC 2.7.8.5
   Glycerol-3-phosphate + CDP-1,2-dihexadec-9-enoylglycerol <=> CMP + Phosphatidylglycerophosphate dihexadec-9-enoyl  (cytosol)

48. Phosphatidylglycerol synthase (n-C18:0) (rxn09113), EC 2.7.8.5
   Glycerol-3-phosphate + CDP-1,2-dioctadecanoylglycerol <=> CMP + Phosphatidylglycerophosphate dioctadecanoyl  (cytosol)

49. Phosphatidylglycerol synthase (n-C18:1) (rxn09114), EC 2.7.8.5
   Glycerol-3-phosphate + CDP-1,2-dioctadec-11-enoylglycerol <=> CMP + Phosphatidylglycerophosphate dioctadec-11-enoyl  (cytosol)

50. isoheptadecanoyl-CDPdiacylglycerol:sn-glycerol-3-phosphate 3-phosphatidyltransferase (rxn10259), EC 2.7.8.5
   Glycerol-3-phosphate + CDP-1,2-diisoheptadecanoylglycerol => CMP + Diisoheptadecanoylphosphatidylglycerophosphate  (cytosol)

51. anteisoheptadecanoyl-CDPdiacylglycerol:sn-glycerol-3-phosphate 3-phosphatidyltransferase (rxn10260), EC 2.7.8.5
   Glycerol-3-phosphate + CDP-1,2-dianteisoheptadecanoylglycerol => CMP + Dianteisoheptadecanoylphosphatidylglycerophosphate  (cytosol)

52. isotetradecanoyl-CDPdiacylglycerol:sn-glycerol-3-phosphate 3-phosphatidyltransferase (rxn10261), EC 2.7.8.5
   Glycerol-3-phosphate + CDP-1,2-diisotetradecanoylglycerol => CMP + Diisotetradecanoylphosphatidylglycerophosphate  (cytosol)

53. isopentadecanoyl-CDPdiacylglycerol:sn-glycerol-3-phosphate 3-phosphatidyltransferase (rxn10262), EC 2.7.8.5
   Glycerol-3-phosphate + CDP-1,2-diisopentadecanoylglycerol => CMP + Diisopentadecanoylphosphatidylglycerophosphate  (cytosol)

54. anteisopentadecanoyl-CDPdiacylglycerol:sn-glycerol-3-phosphate 3-phosphatidyltransferase (rxn10263), EC 2.7.8.5
   Glycerol-3-phosphate + CDP-1,2-dianteisopentadecanoylglycerol => CMP + Dianteisopentadecanoylphosphatidylglycerophosphate  (cytosol)

55. isohexadecanoyl-CDPdiacylglycerol:sn-glycerol-3-phosphate 3-phosphatidyltransferase (rxn10264), EC 2.7.8.5
   Glycerol-3-phosphate + CDP-1,2-diisohexadecanoylglycerol => CMP + Diisohexadecanoylphosphatidylglycerophosphate  (cytosol)

56. 2-Methyl-3-oxopropanoate:NAD+ oxidoreductase (CoA-propanoylating) (rxn00671), EC 1.2.1.27
   NAD + CoA + 3-Oxo-2-methylpropanoate => NADH + CO2 + Propionyl-CoA  (cytosol)

57. D-Galactose:NAD+ 1-oxidoreductase (rxn00809), EC 1.1.1.21
   NADH + Dulcose => NAD + 3 H+ + Galactose  (cytosol)

58. D-Galactose:NADP+ 1-oxidoreductase (rxn00811), EC 1.1.1.21
   NADPH + Dulcose => NADP + 3 H+ + Galactose  (cytosol)

59. sn-Glycero-3-phospho-1-inositol glycerophosphohydrolase (rxn00889), EC 3.1.4.44, 3.1.4.46
   H2O + sn-glycero-3-Phospho-1-inositol => Glycerol-3-phosphate + L-Inositol  (cytosol)

60. 5-Methyltetrahyfrofolate:(acceptor) oxidoreductase (rxn00909), EC 1.5.1.20, 1.7.99.5
   5-10-Methylenetetrahydrofolate + FADH2 <=> FAD + 5-Methyltetrahydrofolate  (cytosol)

61. S-(5-deoxy-D-ribos-5-yl)-L-homocysteine homocysteine-lyase (rxn00955), EC 4.4.1.21
   H2O + S-Ribosylhomocysteine => D-Ribose + Homocysteine  (cytosol)

62. Lactose 6-phosphate galactohydrolase (rxn01228), EC 3.2.1.23
   H2O + Lactose-6-phosphate => Phosphate + H+ + LACT  (cytosol)

63. Lactose galactohydrolase (rxn00816), EC 3.2.1.108, 3.2.1.23
   H2O + LACT => D-Glucose + Galactose  (cytosol)

64. Amylomaltase (maltohexaose) (rxn08129), EC 2.4.1.25
   Maltose + Maltohexaose <=> D-Glucose + Maltoheptaose  (cytosol)

65. beta-glucosidase (methyl-alpha-D-glucoside) (rxn09978), EC 3.2.1.21
   H2O + alpha-Methyl-D-glucoside <=> D-Glucose + Methanol  (cytosol)

66. beta-glucosidase (rxn09979), EC 3.2.1.21
   H2O + beta-Methylglucoside <=> D-Glucose + Methanol  (cytosol)

67. Isomaltose 6-alpha-D-glucanohydrolase (rxn01259), EC 3.2.1.10
   H2O + Brachiose => 2 D-Glucose  (cytosol)

68. N-Acyl-O-acetylneuraminate O-acetylesterase (rxn01321), EC 3.1.1.53
   H2O + N-Acetyl-O-acetylneuraminate => Acetate + H+ + Neu5Ac  (cytosol)

69. 3-Hydroxy-2-methylpropanoate:NAD+ oxidoreductase (rxn01480), EC 1.1.1.31, 1.1.1.35
   NADH + H+ + 3-Oxo-2-methylpropanoate => NAD + 3-Hydroxyisobutyrate  (cytosol)

70. Lactaldehyde:NAD+ 1-oxidoreductase (rxn01835), EC 1.1.1.21
   NADH + H+ + 2-Oxopropanal => NAD + Lactaldehyde  (cytosol)

71. Propane-1,2-diol:NAD+ 1-oxidoreductase (rxn01879), EC 1.1.1.21
   NADPH + H+ + Lactaldehyde => NADP + 1,2-Propanediol  (cytosol)

72. 2-Acyl-sn-glycero-3-phosphocholine acylhydrolase (rxn01982), EC 3.1.1.5
   H2O + 3-Lysolecithin => Carboxylic acid + H+ + Glycerophosphocholine  (cytosol)

73. dTDPglucose 4-epimerase (rxn02138), EC 5.1.3.2
   dTDPglucose <=> dTDP-galactose  (cytosol)

74. Galactosylglycerol galactohydrolase (rxn02581), EC 3.2.1.23
   H2O + Galactosylglycerol => Glycerol + Galactose  (cytosol)

75. S-Adenosyl-L-methionine:uroporphyrin-III C-methyltransferase (rxn02776), EC 2.1.1.107
   2 S-Adenosyl-L-methionine + 2 H+ + Uroporphyrin III <=> 2 S-Adenosyl-homocysteine + Sirohydrochlorin  (cytosol)

76. S-adenosyl-L-methionine:cobalt-factor-II C20-methyltransferase (rxn04046), EC 2.1.1.151
   S-Adenosyl-L-methionine + Cobalt-precorrin 2 <=> S-Adenosyl-homocysteine + H+ + Cobalt-precorrin 3  (cytosol)

77. uroporphyrinogen methyltransferase (rxn09557), EC 2.1.1.107
   2 S-Adenosyl-L-methionine + UroporphyrinogenIII <=> 2 S-Adenosyl-homocysteine + 4 H+ + Sirohydrochlorin  (cytosol)

78. sirohydrochlorin ferrochelatase (rxn12221)
   Fe2+ + Sirohydrochlorin <=> 2 H+ + Siroheme  (cytosol)

79. Digalactosylceramide galactohydrolase (rxn02822), EC 3.2.1.22
   H2O + Digalactosylceramide => Galactose + Cerebroside  (cytosol)

80. N-Acetylmuramoyl-Ala amidohydrolase (rxn02875), EC 3.5.1.28
   H2O + N-Acetylmuramoyl-Ala <=> L-Alanine + N-Acetyl-D-muramoate  (cytosol)

81. N-Acetylmuramoyl-Ala amidohydrolase (rxn14346), EC 3.5.1.28
   H2O + N-Acetylmuramoyl-Ala <=> L-Alanine + N-Acetylmuramate  (cytosol)

82. (S)-4-Amino-5-oxopentanoate:NADP+ 5-oxidoreductase (rxn02990), EC 1.2.1.41
   NADP + Phosphate + L-Glutamate1-semialdehyde <=> NADPH + L-Glutamyl 1-phosphate  (cytosol)

83. 1-(1-Alkenyl)-sn-glycero-3-phosphocholine acylhydrolase (rxn03102), EC 3.1.1.5
   H2O + 1-Alkenylglycerophosphocholine => H+ + Glycerophosphocholine + Alkenate  (cytosol)

84. dTDP-6-deoxy-L-mannose:NADP+ 4-oxidoreductase (rxn03269), EC 1.1.1.133
   NADPH + H+ + GDP-4-oxo-L-rhamnose => NADP + GDP-L-rhamnose  (cytosol)

85. rxn03282, EC 1.1.1.1
   NAD + 5beta-Cholestane-3alpha,7alpha,26-triol <=> NADH + H+ + 3alpha,7alpha-Dihydroxy-5beta-cholestan-26-al  (cytosol)

86. UDP-N-acetylglucosamine-N-acetylmuramyl-(pentapeptide)pyrophosphoryl-undecaprenol N-acetylglucosamine transferase (rxn03405), EC 2.4.1.227
   UDP-N-acetylglucosamine + N-acetylmuramoyl-L-alanyl-D-glutamyl-L-lysyl-D-alanyl-D-alanine-diphosphoundecaprenol <=> UDP + Undecaprenyl-diphospho-N-acetylmuramoyl-(N-acetylglucosamine)-L-alanyl-D-glutamyl-L-lysyl-D-alanyl-D-alanine  (cytosol)

87. Undecaprenyl-diphospho-N-acetylmuramoyl-(N-acetylglucosamine)- (rxn03406), EC 6.3.1.2
   ATP + NH3 + Undecaprenyl-diphospho-N-acetylmuramoyl-(N-acetylglucosamine)-L-alanyl-D-glutamyl-L-lysyl-D-alanyl-D-alanine => ADP + Phosphate + H+ + Undecaprenyl-diphospho-N-acetylmuramoyl-(N-acetylglucosamine)-L-alanyl-D-glutaminyl-L-lysyl-D-alanyl-D-alanine  (cytosol)

88. Undecaprenyl-diphospho-N-acetylmuramoyl-(N-acetylglucosamine)- (rxn03409), EC 6.3.1.2
   ATP + NH3 + Undecaprenyl-diphospho-N-acetylmuramoyl--N-acetylglucosamine-L-ala-D-glu-meso-2-6-diaminopimeloyl-D-ala-D-ala => ADP + Phosphate + H+ + Undecaprenyl-diphospho-N-acetylmuramoyl-(N-acetylglucosamine)-L-alanyl-D-glutaminyl-meso-2,6-diaminopimeloyl-D-alanyl-D-alanine  (cytosol)

89. Gal-beta1->3GalNAc-beta1->4Gal-beta1->4Glc-beta1->1'Cer (rxn03462), EC 3.2.1.23
   H2O + GA1 => Galactose + GA2  (cytosol)

90. rxn03548, EC 1.1.1.1
   trans-3-Chloro-2-propene-1-ol => 2 H+ + 3-Chloroallyl aldehyde  (cytosol)

91. rxn03549, EC 1.1.1.1
   cis-3-Chloro-2-propene-1-ol => 2 H+ + 3-Chloroallyl aldehyde  (cytosol)

92. trans-hexaprenyltranstransferase (rxn03891), EC 2.5.1.30
   Isopentenyldiphosphate + all-trans-Hexaprenyl diphosphate => PPi + all-trans-Heptaprenyl diphosphate  (cytosol)

93. rxn12008, EC 2.5.1.-
   Isopentenyldiphosphate + all-trans-Heptaprenyl diphosphate => PPi + Farnesylfarnesylgeraniol  (cytosol)

94. (E)-octaprenyl-diphosphate:isopentenyl-diphosphate (rxn05028), EC 2.5.1.11
   Isopentenyldiphosphate + Farnesylfarnesylgeraniol => PPi + Solanesyl diphosphate  (cytosol)

95. (E)-nonaprenyl-diphosphate:isopentenyl-diphosphatenonaprenyltranstransferase (rxn14012), EC 2.5.1.-
   Isopentenyldiphosphate + Solanesyl diphosphate => PPi + all trans Decaprenyl diphosphate  (cytosol)

96. di-trans,poly-cis-decaprenyl-diphosphate:isopentenyl-diphosphate (rxn05030), EC 2.5.1.31
   Isopentenyldiphosphate + all trans Decaprenyl diphosphate => PPi + Bactoprenyl diphosphate  (cytosol)

97. murein polymerizing transglycosylase 2 (three linked units) (rxn08958)
   Undecaprenyl-diphospho-N-acetylmuramoyl--N-acetylglucosamine-L-ala-D-glu-meso-2-6-diaminopimeloyl-D-ala-D-ala + two linked disacharide pentapeptide murein units (uncrosslinked, middle of chain) <=> Bactoprenyl diphosphate + three linked disacharide pentapeptide murein units (uncrosslinked, middle of chain)  (cytosol)

98. murein crosslinking transpeptidase 1A:(A2pm->D-ala) (periplasm) (rxn08889)
   three linked disacharide pentapeptide murein units (uncrosslinked, middle of chain) <=> 2 D-Alanine + three disacharide linked murein units (pentapeptide crosslinked tetrapeptide (A2pm->D-ala) tetrapeptide corsslinked tetrapeptide (A2pm->D-ala)) (middle of chain)  (cytosol)

99. murein D,D-carboxypeptidase (murein5px4p) (periplasm) (rxn08890), EC 3.4.16.4
   H2O + two disacharide linked murein units, pentapeptide crosslinked tetrapeptide (A2pm->D-ala) (middle of chain) <=> D-Alanine + two disacharide linked murein units, tetrapeptide corsslinked tetrapeptide (A2pm->D-ala) (middle of chain)  (cytosol)

100. murein D,D-carboxypeptidase (murein5px4px4p) (periplasm) (rxn08891), EC 3.4.16.4
   H2O + three disacharide linked murein units (pentapeptide crosslinked tetrapeptide (A2pm->D-ala) tetrapeptide corsslinked tetrapeptide (A2pm->D-ala)) (middle of chain) <=> D-Alanine + three disacharide linked murein units (tetrapeptide crosslinked tetrapeptide (A2pm->D-ala) & tetrapeptide corsslinked tetrapeptide (A2pm->D-ala)) (middle of chain)  (cytosol)

101. murein D,D-carboxypeptidase (murein5p5p) (periplasm) (rxn08892), EC 3.4.16.4
   H2O + two linked disacharide pentapeptide murein units (uncrosslinked, middle of chain) <=> D-Alanine + two linked disacharide pentapeptide and tetrapeptide murein units (uncrosslinked, middle of chain)  (cytosol)

102. murein D,D-carboxypeptidase (murein5p4p) (periplasm) (rxn08893), EC 3.4.16.4
   H2O + two linked disacharide pentapeptide and tetrapeptide murein units (uncrosslinked, middle of chain) <=> D-Alanine + two linked disacharide tetrapeptide murein units (uncrosslinked, middle of chain)  (cytosol)

103. murein D,D-carboxypeptidase (murein5p3p) (periplasm) (rxn08894), EC 3.4.16.4
   H2O + two linked disacharide pentapeptide and tripeptide murein units (uncrosslinked, middle of chain) <=> D-Alanine + two linked disacharide tetrapeptide and tripeptide murein units (uncrosslinked, middle of chain)  (cytosol)

104. murein L,D-carboxypeptidase (murein4p3p) (periplasm) (rxn08929), EC 3.4.17.13
   H2O + two linked disacharide tetrapeptide and tripeptide murein units (uncrosslinked, middle of chain) <=> D-Alanine + two linked disacharide tripeptide murein units (uncrosslinked, middle of chain)  (cytosol)

105. murein D,D-endopeptidase (murein5px4p) (periplasm) (rxn08897)
   H2O + two disacharide linked murein units, pentapeptide crosslinked tetrapeptide (A2pm->D-ala) (middle of chain) <=> two linked disacharide pentapeptide and tetrapeptide murein units (uncrosslinked, middle of chain)  (cytosol)

106. S-adenosyl-L-methionine:(E)-prop-1-ene-1,2,3-tricarboxylate (rxn04016), EC 2.1.1.144
   S-Adenosyl-L-methionine + trans-Aconitate => S-Adenosyl-homocysteine + (E)-3-(Methoxycarbonyl)pent-2-enedioate  (cytosol)

107. L-iditol:NAD+ 2-oxidoreductase (rxn04943), EC 1.1.1.14
   NADH + H+ + L-Sorbose => NAD + L-Iditol  (cytosol)

108. D-glucitol:NADP+ oxidoreductase (rxn05085), EC 1.1.1.289
   NADPH + H+ + L-Sorbose => NADP + Sorbitol  (cytosol)

109. tetradecanoyl-ACP:[acyl-carrier-protein] transferase (rxn05457), EC 2.3.1.1
   CoA + Myristoyl-ACP <=> Myristoyl-CoA + ACP  (cytosol)

110. cysteine synthase (Thiosulfate) (rxn05733), EC 4.2.99.8, 2.5.1.47, 2.5.1.49
   H2S2O3 + O-Acetyl-L-serine + trdrd => Acetate + Sulfite + L-Cysteine + trdox  (cytosol)